MapMan bin: Cell division > DNA replication > telomere replication > telomerase ribonucleoprotein complex > associated component POT
Species: Glycine max
Database: MapMan bin assignment (MapMan store resource 533)
Identifier: 13.1.5.1.2
Parent bin: Cell division > DNA replication > telomere replication > telomerase ribonucleoprotein complex

Genes assigned to this bin (2):
- LOC100800003 (protection of telomeres protein 1b)
- LOC100801353 (protection of telomeres protein 1b-like)
